Urea cycle in Stenotrophomonas ginsengisoli

Class: Nitrogen metabolism. Proteins placed by automatic annotation (unreviewed entries).

Sub-pathway: L-ornithine and urea from L-arginine
Step 1 of 1: arginase (EC 3.5.3.1). Genes: ABB30_06010 (A0A0R0DJ63)
  L-arginine + H2O = urea + L-ornithine [RHEA:20569]
